# Osteoclast differentiation - Ursus americanus (American black bear)
KEGG pathway uar04380
Organism: Ursus americanus (American black bear) (Eukaryotes > Animals > Mammals > Carnivora)
The steps and any description are KEGG's general ones. This genome's genes are matched to them by orthology.
Class: Organismal Systems > Development and regeneration

Interactions and regulation (reference wiring, genes placed by orthology):
* CSF1 activates CSF1R.
* CSF1R indirectly activates GRB2 and PIK3R2 group (PIK3R2, PIK3R3, PIK3R1, PIK3CD, PIK3CA, PIK3CB).
* GRB2 indirectly activates MAPK3/MAPK1.
* PIK3R2 group indirectly activates AKT2/AKT3/AKT1.
* IFNG activates IFNGR1/IFNGR2.
* IFNGR1/IFNGR2 indirectly activates STAT1.
* STAT1 indirectly inhibits TRAF6/TRAF2.
* TRAF6/TRAF2 activates the complex of MAP3K7 + TAB1/TAB2.
* TRAF6/TRAF2 binds LCK/FYN and GAB2.
* TRAF6/TRAF2 indirectly activates RAC1 and MAP3K14.
* LCK/FYN indirectly activates PIK3R2 group.
* MAP3K14 activates CHUK by phosphorylation.
* CHUK activates RELB/NFKB2 by phosphorylation.
* RELB/NFKB2 induces expression of NFATC1 and IFNB1.
* GAB2 binds PLCG2.
* RAC1 activates NOX1 group (NOX1, CYBA, NCF2, NCF1, NCF4).
* IL1A/IL1B activates IL1R1.
* IL1R1 indirectly activates TRAF6/TRAF2.
* CYLD inhibits TRAF6/TRAF2.
* CYLD binds SQSTM1.
* SQSTM1 binds TRAF6/TRAF2.
* TNF activates TNFRSF1A.
* TNFRSF1A activates TRAF6/TRAF2.
* TGFB1/TGFB2 activates TGFBR1/TGFBR2.
* TNFRSF11B inhibits TNFSF11.
* TNFSF11 activates TNFRSF11A.
* TNFRSF11A activates TRAF6/TRAF2.
* TNFRSF11A indirectly activates BTK/TEC.
* TNFRSF11A indirectly activates FCGR1A/FCGR2B/LOC123783673 and TYROBP by phosphorylation.
* BTK/TEC activates PLCG2 by phosphorylation.
* BTK/TEC binds BLNK/LCP2.
* BLNK/LCP2 binds PLCG2.
* FHL2 inhibits TRAF6/TRAF2.
* MAP3K7 indirectly activates MAP2K1, MAP2K6 and MAP2K7 by phosphorylation.
* MAP3K7 activates IKBKB by phosphorylation.
* IKBKB phosphorylates NFKBIA.
* NFKBIA dissociates from NFKB1/RELA.
* NFKB1/RELA induces expression of NFATC1 and IFNB1.
* MAP2K6 activates MAPK13 group (MAPK13, MAPK14, MAPK12, MAPK11) by phosphorylation.
* MAPK13 group activates FOS group (FOS, FOSL1, FOSL2, FOSB, JUN, JUND, JUNB) by phosphorylation.
* FOS group induces expression of NFATC1, IFNB1, CTSK, ACP5, CALCR and ITGB3.
* MAP2K7 activates MAPK10/MAPK9/MAPK8 by phosphorylation.
* MAPK10/MAPK9/MAPK8 activates FOS group by phosphorylation.
* The complex of OSCAR/123786966 [LILR]/123786969 [LILR] + FCGR1A/FCGR2B/LOC123783673 binds SYK.
* SYK activates BLNK/LCP2 by phosphorylation.
* The complex of TREM2 group (TREM2, LOC123798948, LOC123798970, LOC123798988, LOC123800829) + TYROBP binds SYK.
* Hydrogen peroxide indirectly activates MAPK13 group and MAPK10/MAPK9/MAPK8.
* PPP3CC group (PPP3CC, PPP3CB, PPP3CA, PPP3R2, PPP3R1) activates NFATC1 by dephosphorylation.
* NFATC1 induces expression of CTSK, ACP5, CALCR and ITGB3.
* IFNB1 activates IFNAR1.
* IFNAR1 binds JAK1/TYK2.
* JAK1/TYK2 activates STAT1/STAT2 by phosphorylation.
* STAT1/STAT2 binds IRF9.
* IRF9 indirectly inhibits FOS.
* SOCS1/SOCS3 binds JAK1/TYK2.
* CAMK4 activates CREB1 by phosphorylation.
* CREB1 induces expression of CTSK, ACP5, CALCR, ITGB3 and FOS.
* PPARG induces expression of FOS.

Genes:
* PIK3CD (123779078): phosphatidylinositol 4,5-bisphosphate 3-kinase catalytic subunit delta isoform isoform X1 [K00922; EC 2.7.1.153]
* PIK3CA (123786407): phosphatidylinositol 4,5-bisphosphate 3-kinase catalytic subunit alpha isoform [K00922; EC 2.7.1.153]
* PIK3CB (123788422): phosphatidylinositol 4,5-bisphosphate 3-kinase catalytic subunit beta isoform isoform X1 [K00922; EC 2.7.1.153]
* CTSK (123787737): cathepsin K [K01371; EC 3.4.22.38]
* NFKB1 (123788912): nuclear factor NF-kappa-B p105 subunit isoform X1 [K02580]
* PIK3R2 (123779926): phosphatidylinositol 3-kinase regulatory subunit beta [K02649]
* PIK3R3 (123793748): phosphatidylinositol 3-kinase regulatory subunit gamma isoform X1 [K02649]
* PIK3R1 (123800228): phosphatidylinositol 3-kinase regulatory subunit alpha isoform X1 [K02649]
* TNF (123791076): tumor necrosis factor [K03156]
* TNFRSF1A (123781572): tumor necrosis factor receptor superfamily member 1A [K03158]
* TRAF2 (123796334): TNF receptor-associated factor 2 isoform X1 [K03173; EC 2.3.2.27]
* TRAF6 (123799411): TNF receptor-associated factor 6 [K03175; EC 2.3.2.27]
* PPP3CC (123777460): serine/threonine-protein phosphatase 2B catalytic subunit gamma isoform isoform X1 [K04348; EC 3.1.3.16]
* PPP3CB (123782828): serine/threonine-protein phosphatase 2B catalytic subunit beta isoform isoform X1 [K04348; EC 3.1.3.16]
* PPP3CA (123788880): serine/threonine-protein phosphatase 2B catalytic subunit alpha isoform isoform X1 [K04348; EC 3.1.3.16]
* GRB2 (123802938): growth factor receptor-bound protein 2 [K04364]
* MAP2K1 (123800861): dual specificity mitogen-activated protein kinase kinase 1 isoform X1 [K04368; EC 2.7.12.2]
* MAPK3 (123784602): mitogen-activated protein kinase 3 [K04371; EC 2.7.11.24]
* MAPK1 (123795639): mitogen-activated protein kinase 1 [K04371; EC 2.7.11.24]
* FOS (123798968): proto-oncogene c-Fos [K04379]
* IL1A (123799742): interleukin-1 alpha [K04383]
* IL1R1 (123775960): interleukin-1 receptor type 1 isoform X1 [K04386]
* TGFBR2 (123777686): TGF-beta receptor type-2 [K04388; EC 2.7.11.30]
* RAC1 (123802589): ras-related C3 botulinum toxin substrate 1 [K04392]
* TAB1 (123780921): TGF-beta-activated kinase 1 and MAP3K7-binding protein 1 isoform X1 [K04403]
* TAB2 (123797428): TGF-beta-activated kinase 1 and MAP3K7-binding protein 2 [K04404]
* MAP3K7 (123798551): mitogen-activated protein kinase kinase kinase 7 isoform X1 [K04427; EC 2.7.11.25]
* MAP2K7 (123777544): dual specificity mitogen-activated protein kinase kinase 7 isoform X1 [K04431; EC 2.7.12.2]
* MAP2K6 (123803240): dual specificity mitogen-activated protein kinase kinase 6 isoform X1 [K04433; EC 2.7.12.2]
* MAPK10 (123788054): mitogen-activated protein kinase 10 isoform X1 [K04440; EC 2.7.11.24]
* MAPK9 (123790496): mitogen-activated protein kinase 9 isoform X1 [K04440; EC 2.7.11.24]
* MAPK8 (123800287): mitogen-activated protein kinase 8 isoform X1 [K04440; EC 2.7.11.24]
* MAPK13 (123776209): mitogen-activated protein kinase 13 [K04441; EC 2.7.11.24]
* MAPK14 (123776212): mitogen-activated protein kinase 14 isoform X1 [K04441; EC 2.7.11.24]
* MAPK12 (123803776): mitogen-activated protein kinase 12 [K04441; EC 2.7.11.24]
* MAPK11 (123803793): mitogen-activated protein kinase 11 [K04441; EC 2.7.11.24]
* NFATC1 (123787495): nuclear factor of activated T-cells, cytoplasmic 1 isoform X1 [K04446]
* JUN (123795376): transcription factor AP-1 [K04448]
* JUND (123779970): transcription factor jun-D [K04449]
* AKT2 (123784096): RAC-beta serine/threonine-protein kinase isoform X1 [K04456; EC 2.7.11.1]
* AKT3 (123791373): RAC-gamma serine/threonine-protein kinase isoform X1 [K04456; EC 2.7.11.1]
* AKT1 (123793473): RAC-alpha serine/threonine-protein kinase isoform X1 [K04456; EC 2.7.11.1]
* MAP3K14 (123802960): mitogen-activated protein kinase kinase kinase 14 [K04466; EC 2.7.11.25]
* CHUK (123795860): LOW QUALITY PROTEIN: inhibitor of nuclear factor kappa-B kinase subunit alpha [K04467; EC 2.7.11.10]
* NFKB2 (123795903): nuclear factor NF-kappa-B p100 subunit isoform X1 [K04469]
* FOSL1 (123778499): fos-related antigen 1 [K04502]
* IL1B (123799741): interleukin-1 beta [K04519]
* CALCR (123789284): calcitonin receptor [K04576]
* TGFBR1 (123781069): TGF-beta receptor type-1 isoform X1 [K04674; EC 2.7.11.30]
* IFNG (123787294): interferon gamma [K04687]
* IRF9 (123795756): LOW QUALITY PROTEIN: interferon regulatory factor 9 [K04693]
* SOCS1 (123783521): suppressor of cytokine signaling 1 [K04694]
* SOCS3 (123803186): suppressor of cytokine signaling 3 [K04696]
* NFKBIA (123793902): NF-kappa-B inhibitor alpha [K04734]
* RELA (123778302): transcription factor p65 [K04735]
* ITPR1 (123799165): inositol 1,4,5-trisphosphate receptor type 1 isoform X1 [K04958]
* ITPR2 (123801684): inositol 1,4,5-trisphosphate receptor type 2 [K04959]
* ITPR3 (123790908): inositol 1,4,5-trisphosphate receptor type 3 [K04960]
* CSF1R (123803628): macrophage colony-stimulating factor 1 receptor [K05090; EC 2.7.10.1]
* IFNAR1 (123784206): interferon alpha/beta receptor 1 isoform X1 [K05130]
* IFNGR1 (123803346): interferon gamma receptor 1 [K05132]
* IFNGR2 (123784207): interferon gamma receptor 2 isoform X1 [K05133]
* TNFRSF11A (123787445): tumor necrosis factor receptor superfamily member 11A isoform X1 [K05147]
* TNFRSF11B (123797758): tumor necrosis factor receptor superfamily member 11B [K05148]
* IFNB1 (123781031): interferon beta [K05415]
* CSF1 (123795095): macrophage colony-stimulating factor 1 isoform X1 [K05453]
* TNFSF11 (123801101): tumor necrosis factor ligand superfamily member 11 [K05473]
* FYN (123792961): tyrosine-protein kinase Fyn isoform X1 [K05703; EC 2.7.10.2]
* ATP2A3 (123776916): sarcoplasmic/endoplasmic reticulum calcium ATPase 3 isoform X1 [K05853; EC 7.2.2.10]
* ATP2A2 (123779203): sarcoplasmic/endoplasmic reticulum calcium ATPase 2 [K05853; EC 7.2.2.10]
* ATP2A1 (123784585): sarcoplasmic/endoplasmic reticulum calcium ATPase 1 isoform X1 [K05853; EC 7.2.2.10]
* SYK (123776440): tyrosine-protein kinase SYK isoform X1 [K05855; EC 2.7.10.2]
* LCK (123782388): tyrosine-protein kinase Lck isoform X1 [K05856; EC 2.7.10.2]
* PLCG2 (123791349): 1-phosphatidylinositol 4,5-bisphosphate phosphodiesterase gamma-2 isoform X1 [K05859; EC 3.1.4.11]
* CAMK4 (123779312): calcium/calmodulin-dependent protein kinase type IV [K05869; EC 2.7.11.17]
* CREB1 (123798247): cyclic AMP-responsive element-binding protein 1 isoform X1 [K05870]
* PPP3R2 (123781022): calcineurin subunit B type 2 [K06268]
* PPP3R1 (123786008): calcineurin subunit B type 1 isoform X1 [K06268]
* LOC123783673 (123783673): low affinity immunoglobulin gamma Fc region receptor III-B-like isoform X1 [K06463]
* ITGB3 (123803040): integrin beta-3 [K06493]
* FCGR1A (123779199): high affinity immunoglobulin gamma Fc receptor I isoform X1 [K06498]
* 123786966: leukocyte immunoglobulin-like receptor subfamily A member 6 isoform X1 [K06512]
* 123786969: leukocyte immunoglobulin-like receptor subfamily A member 5 [K06512]
* LOC123798948 (123798948): signal-regulatory protein alpha/beta1/gamma [K06551]
* LOC123798970 (123798970): signal-regulatory protein alpha/beta1/gamma [K06551]
* LOC123798988 (123798988): signal-regulatory protein alpha/beta1/gamma [K06551]
* LOC123800829 (123800829): signal-regulatory protein alpha/beta1/gamma [K06551]
* IKBKB (123780295): inhibitor of nuclear factor kappa-B kinase subunit beta isoform X1 [K07209; EC 2.7.11.10]
* IKBKG (123791737): NF-kappa-B essential modulator-like [K07210]
* LCP2 (123788584): lymphocyte cytosolic protein 2 [K07361]
* TEC (123804031): tyrosine-protein kinase Tec [K07364; EC 2.7.10.2]
* BTK (123793929): tyrosine-protein kinase BTK isoform X1 [K07370; EC 2.7.10.2]
* BLNK (123783978): B-cell linker protein isoform X1 [K07371]
* TYROBP (123793881): TYRO protein tyrosine kinase binding protein [K07992]
* NOX1 (123796195): NADPH oxidase 1 [K08008]
* CYBA (123776589): LOW QUALITY PROTEIN: cytochrome b-245 light chain [K08009]
* NCF2 (123801424): neutrophil cytosol factor 2 [K08010]
* NCF1 (123784723): neutrophil cytosol factor 1 [K08011]
* NCF4 (123780782): neutrophil cytosol factor 4 [K08012]
* GAB2 (123804210): GRB2-associated-binding protein 2 isoform X1 [K08091]
* PPARG (123801980): peroxisome proliferator-activated receptor gamma isoform X1 [K08530]
* CYLD (123798399): ubiquitin carboxyl-terminal hydrolase CYLD isoform X1 [K08601; EC 3.4.19.12]
* JUNB (123777753): transcription factor jun-B [K09028]
* FOSB (123800024): LOW QUALITY PROTEIN: protein fosB [K09029]
* FOSL2 (123799883): fos-like antigen 2 [K09030]
* RELB (123801972): transcription factor RelB isoform X1 [K09253]
* SPI1 (123785023): transcription factor PU.1 isoform X1 [K09438]
* MITF (123799137): microphthalmia-associated transcription factor isoform X1 [K09455]
* JAK1 (123795350): tyrosine-protein kinase JAK1 [K11217; EC 2.7.10.2]
* TYK2 (123777576): non-receptor tyrosine-protein kinase TYK2 isoform X1 [K11219; EC 2.7.10.2]
* STAT1 (123798145): signal transducer and activator of transcription 1-alpha/beta isoform X1 [K11220]
* STAT2 (123787247): signal transducer and activator of transcription 2 isoform X1 [K11221]
* FCGR2B (123783523): low affinity immunoglobulin gamma Fc region receptor II-b [K12560]
* TGFB1 (123781846): transforming growth factor beta-1 proprotein isoform X1 [K13375]
* TGFB2 (123800112): transforming growth factor beta-2 proprotein isoform X1 [K13376]
* OSCAR (123786977): osteoclast-associated immunoglobulin-like receptor [K14377]
* TREM2 (123779165): triggering receptor expressed on myeloid cells 2 [K14378]
* ACP5 (123777746): tartrate-resistant acid phosphatase type 5 [K14379; EC 3.1.3.2]
* FHL2 (123775982): four and a half LIM domains protein 2 [K14380]
* SQSTM1 (123790491): sequestosome-1 [K14381]
* NFATC2 (123799385): nuclear factor of activated T-cells, cytoplasmic 2 isoform X1 [K17332]
* TMEM64 (123797898): transmembrane protein 64 [K26770]
